Mitochondrial fission and fusion
Gallus gallus pathway, WikiPathways WP4318
This pathway was inferred from Homo sapiens pathway WP4318.gpml (WP4318_r137935) with a 89.0% conversion rate.
Classified as: mitochondria fusion pathway; mitochondria fission pathway

"The localization, as well as some interaction and modification of the principal proteins involved in the two processes are shown. Once dephosphorylated, DRP1 is recruited to the outer membrane by FIS1 or by another, unknown, component. The oligomerization of DRP1 is followed by constriction of the membrane and mitochondrial fission. The pro-fusion proteins (MFNs on the outer membrane and OPA1 on the inner membrane) oligomerize to induce fusion of the membranes. Other additional components of the machinery are shown." Silvia Campello and Luca Scorrano 2010; diagram derived from Figure 1.

Interactions:
- MIB1 inhibits MFN1
- (MFN1, MFN2) leads to (MFN1, MFN2, OPA1, BNIP3)
- (MFN1, MFN2, OPA1, BNIP3) leads to (MFN1, MFN2)
- DNM1L [sarcoplasmic reticulum] leads to DNM1L [sarcoplasmic reticulum]

Also drawn, without a connecting line: BCL2L1; MTFP1 [sarcoplasmic reticulum]; BAX; Endophilin-A1; PLD1

Genes and proteins (11): MIB1, MFN1, FIS1, MFN2, OPA1, BNIP3, PHB, DNM1L, BCL2L1, PLD1, MTFP1

Diagram labels: Mitochondrial fusion; Mitochondrial fission
References:
- Campello S et al. (2010) Mitochondrial shape changes: orchestrating cell pathophysiology. EMBO Rep. PMID 20725092